Organism: Mesomycoplasma neurolyticum. Proteins placed by automatic annotation (unreviewed entries).

Sub-pathway: UMP from uracil
Step 1 of 1: uracil phosphoribosyltransferase (EC 2.4.2.9). Genes: upp (NCTC10166_00333, A0A449A540)
  UMP + diphosphate = 5-phospho-alpha-D-ribose 1-diphosphate + uracil [RHEA:13017]

Pathway: UMP biosynthesis via salvage pathway (pyrimidine metabolism) in Mesomycoplasma neurolyticum.
